# Exopolysaccharide biosynthesis - Chondromyces crocatus
KEGG pathway ccro00543
Organism: Chondromyces crocatus (Prokaryotes > Bacteria > Myxococcota > Chondromyces)
The steps and any description are KEGG's general ones. This genome's genes are matched to them by orthology.
Class: Metabolism > Glycan biosynthesis and metabolism

Genes
* CMC5_003690: O-acyltransferase [K19294]
* CMC5_032700: serine acetyltransferase [K00640; EC 2.3.1.30]
* CMC5_069690: acetyltransferase [K00640; EC 2.3.1.30]
* CMC5_057610: glycosyl transferase [K16557; EC 2.4.-.-]
